Organism: Mus musculus (translated from human by orthology)
Evidence: text mining, prediction, high-throughput screens or automatic expansion of pathway diagrams; not curated as such by hand

Text-mined or predicted regulation:
- Transcription factors without a cited paper, each regulates transcription of [this gene product]: Ctcf, Fos, Tfap2c [PAZAR, DoRothEA confidence D]; Esr1 [ARACNe-GTEx, PAZAR, DoRothEA confidence D]; Hnf4a [JASPAR, PAZAR, DoRothEA confidence C]

Target: Amt
Identifier: Q8CFA2
Protein name: Aminomethyltransferase, mitochondrial